Protoheme biosynthesis in Paracoccus solventivorans

Class: Porphyrin-containing compound metabolism. Proteins placed by automatic annotation (unreviewed entries).

Sub-pathway: protoheme from protoporphyrin-IX
Step 1 of 1: protoporphyrin ferrochelatase (EC 4.98.1.1); coproporphyrin ferrochelatase (EC 4.99.1.9). Genes: hemH (SAMN05444389_10714, A0A1M7HU22)
  heme b + 2 H(+) = protoporphyrin IX + Fe(2+) [RHEA:22584]
  Fe-coproporphyrin III + 2 H(+) = coproporphyrin III + Fe(2+) [RHEA:49572]
